Cell cycle organisation > organelle division > plastid division > plastid-nucleoid partitioning factor (YLMG1)
Medicago truncatula, MapMan bin assignment (PLAZA 5.0)

Identifier: 13.6.1.6
Parent bin: Cell cycle organisation > organelle division > plastid division

Genes assigned to this bin (1):
- Medtr4g005520
